Secondary Metabolites: Threonine Biosynthesis from Aspartate (SMP0448480)

Organism: Campylobacter gracilis RM3268
Category: Metabolite Pathway / Metabolic
Propagated by homology from SMP0000992

Summary:
The biosynthesis of threonine starts with L-aspartic acid being phosphorylated by an ATP driven Aspartate kinase resulting in an a release of an ADP and an L-aspartyl-4-phosphate. This compound interacts with a hydrogen ion through an NADPH driven aspartate semialdehyde dehydrogenase resulting in the release of a phosphate, an NADP and a L-aspartate-semialdehyde.The latter compound interacts with a hydrogen ion through a NADPH driven aspartate kinase / homoserine dehydrogenase resulting in the release of an NADP and a L-homoserine. L-homoserine is phosphorylated through an ATP driven homoserine kinase resulting in the release of an ADP, a hydrogen ion and a O-phosphohomoserine. The latter compound then interacts with a water molecule threonine synthase resulting in the release of a phosphate and an L-threonine.

Reactions among these elements:
1. L-Homoserine + Adenosine triphosphate => Adenosine diphosphate + Hydrogen Ion + O-Phosphohomoserine; catalyst: homoserine kinase, Homoserine kinase
2. O-Phosphohomoserine + Water => Phosphate + L-Threonine; catalyst: threonine synthase
3. L-Aspartate-semialdehyde + Pyruvic acid <=> 2 Water + L-2,3-Dihydrodipicolinate; catalyst: 4-hydroxy-tetrahydrodipicolinate synthase
4. L-Aspartate-semialdehyde + Phosphate + NADP <= L-Aspartyl-4-phosphate + NADPH + Hydrogen Ion; catalyst: Aspartate-semialdehyde dehydrogenase

Proteins:
Aspartokinase; Aspartate-semialdehyde dehydrogenase; Homoserine kinase; Threonine synthase; 4-hydroxy-tetrahydrodipicolinate synthase

Genes in the diagram:
CAMGR0001_1976, asd, thrB, thrC, dapA

Compounds and other labels in the diagram:
Adenosine diphosphate; Adenosine triphosphate; Aspartate; Hydrogen Ion; L-2,3-Dihydrodipicolinate; L-Aspartate-semialdehyde; L-Aspartic acid; L-Aspartyl-4-phosphate; L-Homoserine; L-Threonine; NADP; NADPH; O-Phosphohomoserine; Phosphate; Pyruvic acid; Water